Fatty acid biosynthesis in Arcticibacter svalbardensis MN12-7

Class: Lipid metabolism. Proteins placed by automatic annotation (unreviewed entries).

Member: beta-ketoacyl-[acyl-carrier-protein] synthase III (EC 2.3.1.180). Genes: fabH (ADIARSV_2015, R9H0Q1), fabH (ADIARSV_1612, R9H1P2)
  malonyl-[ACP] + acetyl-CoA + H(+) = 3-oxobutanoyl-[ACP] + CO2 + CoA [RHEA:12080]
Member: 3-oxoacyl-[acyl-carrier-protein] reductase (EC 1.1.1.100). Genes: ADIARSV_2256 (R9GSL8)
  a (3R)-hydroxyacyl-[ACP] + NADP(+) = a 3-oxoacyl-[ACP] + NADPH + H(+) [RHEA:17397]
Member: beta-ketoacyl-[acyl-carrier-protein] synthase I (EC 2.3.1.41); beta-ketoacyl-[acyl-carrier-protein] synthase II (EC 2.3.1.179). Genes: ADIARSV_3149 (R9GPT9), ADIARSV_1306 (R9GUF3), ADIARSV_0909 (R9GVW9)
  a fatty acyl-[ACP] + malonyl-[ACP] + H(+) = a 3-oxoacyl-[ACP] + holo-[ACP] + CO2 [RHEA:22836]
  (9Z)-hexadecenoyl-[ACP] + malonyl-[ACP] + H(+) = 3-oxo-(11Z)-octadecenoyl-[ACP] + holo-[ACP] + CO2 [RHEA:55040]
Other members. Genes: ADIARSV_1611 (R9GTW9), acpP (ADIARSV_0908, R9GWI2)
